A KEGG organism pathway
Organism: Limulus polyphemus (Atlantic horseshoe crab) (Eukaryotes > Animals > other Arthropods > Chelicerates)
Genes are placed on KEGG's reference pathway by orthology. The organism may not use every step.

Reaction sequence 1
(1) Acyl-CoA + Acetyl-CoA => 3-Oxoacyl-CoA. Acyl-CoA + Acetyl-CoA <=> CoA + 3-Oxoacyl-CoA (R00391, EC 2.3.1.16). Catalysed by acetyl-CoA acyltransferase 2: yip2 (106471585); acetyl-CoA acyltransferase: Mtpbeta (106465415).
(2) 3-Oxoacyl-CoA <=> (3S)-3-Hydroxyacyl-CoA. (3S)-3-Hydroxyacyl-CoA + NAD+ <=> 3-Oxoacyl-CoA + NADH + H+ (R01778, EC 1.1.1.211, 1.1.1.35). Catalysed by 3-hydroxyacyl-CoA dehydrogenase: 106464795; enoyl-CoA hydratase / long-chain 3-hydroxyacyl-CoA dehydrogenase: Mtpalpha (106465418).
(3) (3S)-3-Hydroxyacyl-CoA <=> trans-2,3-Dehydroacyl-CoA. (3S)-3-Hydroxyacyl-CoA <=> trans-2,3-Dehydroacyl-CoA + H2O (R02685, EC 4.2.1.17). Catalysed by enoyl-CoA hydratase: 106464486; enoyl-CoA hydratase / long-chain 3-hydroxyacyl-CoA dehydrogenase: Mtpalpha.
(4) trans-2,3-Dehydroacyl-CoA => Acyl-CoA. Acyl-CoA + NADP+ <=> trans-2,3-Dehydroacyl-CoA + NADPH + H+ (R07162, EC 1.3.1.38). Catalysed by mitochondrial enoyl-[acyl-carrier protein] reductase / trans-2-enoyl-CoA reductase: 106470962.
(5) From the substrate of step 1: Butanoyl-CoA + Acetyl-CoA => 3-Oxohexanoyl-CoA. Acetyl-CoA + Butanoyl-CoA <=> CoA + 3-Oxohexanoyl-CoA (R01177, EC 2.3.1.16). Catalysed by acetyl-CoA acyltransferase 2: yip2; acetyl-CoA acyltransferase: Mtpbeta.
(6) 3-Oxohexanoyl-CoA <=> (S)-Hydroxyhexanoyl-CoA. (S)-Hydroxyhexanoyl-CoA + NAD+ <=> 3-Oxohexanoyl-CoA + NADH + H+ (R04748, EC 1.1.1.211, 1.1.1.35). Catalysed by 3-hydroxyacyl-CoA dehydrogenase: 106464795; enoyl-CoA hydratase / long-chain 3-hydroxyacyl-CoA dehydrogenase: Mtpalpha.
(7) (S)-Hydroxyhexanoyl-CoA <=> trans-Hex-2-enoyl-CoA. (S)-Hydroxyhexanoyl-CoA <=> trans-Hex-2-enoyl-CoA + H2O (R04749, EC 4.2.1.17). Catalysed by enoyl-CoA hydratase: 106464486; enoyl-CoA hydratase / long-chain 3-hydroxyacyl-CoA dehydrogenase: Mtpalpha.
(8) trans-Hex-2-enoyl-CoA => Hexanoyl-CoA. trans-Hex-2-enoyl-CoA + NADPH + H+ <=> Hexanoyl-CoA + NADP+ (R06985, EC 1.3.1.38). Catalysed by mitochondrial enoyl-[acyl-carrier protein] reductase / trans-2-enoyl-CoA reductase: 106470962.
(9) Hexanoyl-CoA + Acetyl-CoA => 3-Oxooctanoyl-CoA. Hexanoyl-CoA + Acetyl-CoA <=> CoA + 3-Oxooctanoyl-CoA (R04747, EC 2.3.1.16). Catalysed by acetyl-CoA acyltransferase 2: yip2; acetyl-CoA acyltransferase: Mtpbeta.
(10) 3-Oxooctanoyl-CoA <=> (S)-3-Hydroxyoctanoyl-CoA. (S)-3-Hydroxyoctanoyl-CoA + NAD+ <=> 3-Oxooctanoyl-CoA + NADH + H+ (R04745, EC 1.1.1.211, 1.1.1.35). Catalysed by 3-hydroxyacyl-CoA dehydrogenase: 106464795; enoyl-CoA hydratase / long-chain 3-hydroxyacyl-CoA dehydrogenase: Mtpalpha.
(11) (S)-3-Hydroxyoctanoyl-CoA <=> trans-Oct-2-enoyl-CoA. (S)-3-Hydroxyoctanoyl-CoA <=> trans-Oct-2-enoyl-CoA + H2O (R04746, EC 4.2.1.17). Catalysed by enoyl-CoA hydratase: 106464486; enoyl-CoA hydratase / long-chain 3-hydroxyacyl-CoA dehydrogenase: Mtpalpha.
(12) trans-Oct-2-enoyl-CoA => Octanoyl-CoA. Octanoyl-CoA + NADP+ <=> trans-Oct-2-enoyl-CoA + NADPH + H+ (R03776, EC 1.3.1.38). Catalysed by mitochondrial enoyl-[acyl-carrier protein] reductase / trans-2-enoyl-CoA reductase: 106470962.
(13) Octanoyl-CoA + Acetyl-CoA => 3-Oxodecanoyl-CoA. Octanoyl-CoA + Acetyl-CoA <=> CoA + 3-Oxodecanoyl-CoA (R03778, EC 2.3.1.16). Catalysed by acetyl-CoA acyltransferase 2: yip2; acetyl-CoA acyltransferase: Mtpbeta.
(14) 3-Oxodecanoyl-CoA <=> (S)-Hydroxydecanoyl-CoA. (S)-Hydroxydecanoyl-CoA + NAD+ <=> 3-Oxodecanoyl-CoA + NADH + H+ (R04743, EC 1.1.1.211, 1.1.1.35). Catalysed by 3-hydroxyacyl-CoA dehydrogenase: 106464795; enoyl-CoA hydratase / long-chain 3-hydroxyacyl-CoA dehydrogenase: Mtpalpha.
(15) (S)-Hydroxydecanoyl-CoA <=> trans-Dec-2-enoyl-CoA. (S)-Hydroxydecanoyl-CoA <=> trans-Dec-2-enoyl-CoA + H2O (R04744, EC 4.2.1.17). Catalysed by enoyl-CoA hydratase: 106464486; enoyl-CoA hydratase / long-chain 3-hydroxyacyl-CoA dehydrogenase: Mtpalpha.
(16) trans-Dec-2-enoyl-CoA => Decanoyl-CoA. Decanoyl-CoA + NADP+ <=> trans-Dec-2-enoyl-CoA + NADPH + H+ (R04753, EC 1.3.1.38). Catalysed by mitochondrial enoyl-[acyl-carrier protein] reductase / trans-2-enoyl-CoA reductase: 106470962.
(17) Decanoyl-CoA + Acetyl-CoA => 3-Oxododecanoyl-CoA. Decanoyl-CoA + Acetyl-CoA <=> CoA + 3-Oxododecanoyl-CoA (R04742, EC 2.3.1.16). Catalysed by acetyl-CoA acyltransferase 2: yip2; acetyl-CoA acyltransferase: Mtpbeta.
(18) 3-Oxododecanoyl-CoA <=> (S)-3-Hydroxydodecanoyl-CoA. (S)-3-Hydroxydodecanoyl-CoA + NAD+ <=> 3-Oxododecanoyl-CoA + NADH + H+ (R04741, EC 1.1.1.211, 1.1.1.35). Catalysed by 3-hydroxyacyl-CoA dehydrogenase: 106464795; enoyl-CoA hydratase / long-chain 3-hydroxyacyl-CoA dehydrogenase: Mtpalpha.
(19) (S)-3-Hydroxydodecanoyl-CoA <=> 2-trans-Dodecenoyl-CoA. (S)-3-Hydroxydodecanoyl-CoA <=> 2-trans-Dodecenoyl-CoA + H2O (R04170, EC 4.2.1.17). Catalysed by enoyl-CoA hydratase: 106464486; enoyl-CoA hydratase / long-chain 3-hydroxyacyl-CoA dehydrogenase: Mtpalpha.
(20) 2-trans-Dodecenoyl-CoA => Lauroyl-CoA. Lauroyl-CoA + NADP+ <=> 2-trans-Dodecenoyl-CoA + NADPH + H+ (R03856, EC 1.3.1.38). Catalysed by mitochondrial enoyl-[acyl-carrier protein] reductase / trans-2-enoyl-CoA reductase: 106470962.
(21) Lauroyl-CoA + Acetyl-CoA => 3-Oxotetradecanoyl-CoA. Lauroyl-CoA + Acetyl-CoA <=> CoA + 3-Oxotetradecanoyl-CoA (R03858, EC 2.3.1.16). Catalysed by acetyl-CoA acyltransferase 2: yip2; acetyl-CoA acyltransferase: Mtpbeta.
(22) 3-Oxotetradecanoyl-CoA <=> (S)-3-Hydroxytetradecanoyl-CoA. (S)-3-Hydroxytetradecanoyl-CoA + NAD+ <=> 3-Oxotetradecanoyl-CoA + NADH (R04739, EC 1.1.1.211, 1.1.1.35). Catalysed by 3-hydroxyacyl-CoA dehydrogenase: 106464795; enoyl-CoA hydratase / long-chain 3-hydroxyacyl-CoA dehydrogenase: Mtpalpha.
(23) (S)-3-Hydroxytetradecanoyl-CoA <=> trans-Tetradec-2-enoyl-CoA. (S)-3-Hydroxytetradecanoyl-CoA <=> trans-Tetradec-2-enoyl-CoA + H2O (R04740, EC 4.2.1.17). Catalysed by enoyl-CoA hydratase: 106464486; enoyl-CoA hydratase / long-chain 3-hydroxyacyl-CoA dehydrogenase: Mtpalpha.
(24) trans-Tetradec-2-enoyl-CoA => Tetradecanoyl-CoA. Tetradecanoyl-CoA + NADP+ <=> trans-Tetradec-2-enoyl-CoA + NADPH + H+ (R03989, EC 1.3.1.38). Catalysed by mitochondrial enoyl-[acyl-carrier protein] reductase / trans-2-enoyl-CoA reductase: 106470962.
(25) Tetradecanoyl-CoA + Acetyl-CoA => 3-Oxopalmitoyl-CoA. Tetradecanoyl-CoA + Acetyl-CoA <=> CoA + 3-Oxopalmitoyl-CoA (R03991, EC 2.3.1.16). Catalysed by acetyl-CoA acyltransferase 2: yip2; acetyl-CoA acyltransferase: Mtpbeta.
(26) 3-Oxopalmitoyl-CoA <=> (S)-3-Hydroxyhexadecanoyl-CoA. (S)-3-Hydroxyhexadecanoyl-CoA + NAD+ <=> 3-Oxopalmitoyl-CoA + NADH + H+ (R04737, EC 1.1.1.211, 1.1.1.35). Catalysed by 3-hydroxyacyl-CoA dehydrogenase: 106464795; enoyl-CoA hydratase / long-chain 3-hydroxyacyl-CoA dehydrogenase: Mtpalpha.
(27) (S)-3-Hydroxyhexadecanoyl-CoA <=> trans-Hexadec-2-enoyl-CoA. (S)-3-Hydroxyhexadecanoyl-CoA <=> trans-Hexadec-2-enoyl-CoA + H2O (R04738, EC 4.2.1.17). Catalysed by enoyl-CoA hydratase: 106464486; enoyl-CoA hydratase / long-chain 3-hydroxyacyl-CoA dehydrogenase: Mtpalpha.
(28) trans-Hexadec-2-enoyl-CoA => Palmitoyl-CoA. Palmitoyl-CoA + NADP+ <=> trans-Hexadec-2-enoyl-CoA + NADPH + H+ (R01278, EC 1.3.1.38). Catalysed by mitochondrial enoyl-[acyl-carrier protein] reductase / trans-2-enoyl-CoA reductase: 106470962.

Further reactions
  Palmitoyl-CoA => Hexadecanoic acid. Palmitoyl-CoA + H2O <=> CoA + Hexadecanoic acid (R01274, EC 3.1.2.22). Catalysed by palmitoyl-protein thioesterase: Ppt1 (106460392), Ppt2 (106462515).
  Malonyl-CoA + Very-long-chain acyl-CoA => Very-long-chain 3-oxoacyl-CoA. Very-long-chain acyl-CoA + Malonyl-CoA <=> Very-long-chain 3-oxoacyl-CoA + CO2 + CoA (R10825, EC 2.3.1.199). Catalysed by elongation of very long chain fatty acids protein 6: Baldspot (106466462); elongation of very long chain fatty acids protein 4: 106461328, 106468070, 106472090, 106473188; elongation of very long chain fatty acids protein 7: 106468346.
  Very-long-chain 3-oxoacyl-CoA => Very-long-chain (3R)-3-hydroxyacyl-CoA. Very-long-chain (3R)-3-hydroxyacyl-CoA + NADP+ <=> Very-long-chain 3-oxoacyl-CoA + NADPH + H+ (R10826, EC 1.1.1.330). Catalysed by 17beta-estradiol 17-dehydrogenase / very-long-chain 3-oxoacyl-CoA reductase: 106457236, 106457269.
  Very-long-chain (3R)-3-hydroxyacyl-CoA => Very-long-chain trans-2,3-dehydroacyl-CoA. Very-long-chain (3R)-3-hydroxyacyl-CoA <=> Very-long-chain trans-2,3-dehydroacyl-CoA + H2O (R10827, EC 4.2.1.134). Catalysed by very-long-chain (3R)-3-hydroxyacyl-CoA dehydratase: 106458333, 106471301.
  Very-long-chain trans-2,3-dehydroacyl-CoA => Long-chain acyl-CoA. Very-long-chain acyl-CoA + NADP+ <=> Very-long-chain trans-2,3-dehydroacyl-CoA + NADPH + H+ (R10828, EC 1.3.1.93). Catalysed by very-long-chain enoyl-CoA reductase: Sc2 (106468002).

This pathway is Fatty acid elongation - Limulus polyphemus (Atlantic horseshoe crab).
KEGG pathway lpol00062
Class: Metabolism > Lipid metabolism

Modules complete in this genome
  Fatty acid elongation in endoplasmic reticulum (M00415)
  Fatty acid elongation in mitochondria (M00085)
